Pathway: Glycine, serine and threonine metabolism - Rhodopirellula baltica
KEGG pathway rba00260
Organism: Rhodopirellula baltica (Prokaryotes > Bacteria > Planctomycetota > Rhodopirellula)
Projected from a reference pathway through KEGG orthologs, so not all of it need apply to this organism.
Class: Metabolism > Amino acid metabolism

Serine biosynthesis, glycerate-3P => serine (module M00020, complete in this genome)
1) 3-Phospho-D-glycerate <=> 3-Phosphonooxypyruvate. 3-Phospho-D-glycerate + NAD+ <=> 3-Phosphonooxypyruvate + NADH + H+ (R01513, EC 1.1.1.95). Catalysed by D-3-phosphoglycerate dehydrogenase / 2-oxoglutarate reductase: serA (RB6248).
2) 3-Phosphonooxypyruvate <=> O-Phospho-L-serine. O-Phospho-L-serine + 2-Oxoglutarate <=> 3-Phosphonooxypyruvate + L-Glutamate (R04173, EC 2.6.1.52). Catalysed by phosphoserine aminotransferase: serC (RB6246).
3) O-Phospho-L-serine => L-Serine. O-Phospho-L-serine + H2O <=> L-Serine + Orthophosphate (R00582, EC 3.1.3.3). Catalysed by phosphoserine phosphatase: serB (RB8037).

Glycine cleavage system (module M00621, complete in this genome)
1) Glycine + Lipoylprotein <=> [Protein]-S8-aminomethyldihydrolipoyllysine + CO2 (R03425, EC 1.4.4.2). Catalysed by glycine cleavage system P protein (glycine dehydrogenase) subunit 1: yqhJ (RB7585); glycine cleavage system P protein (glycine dehydrogenase) subunit 2: yqhK (RB7584).
2) [Protein]-S8-aminomethyldihydrolipoyllysine + Tetrahydrofolate <=> Dihydrolipoylprotein + 5,10-Methylenetetrahydrofolate + Ammonia (R04125, EC 2.1.2.10). Catalysed by glycine cleavage system T protein (aminomethyltransferase): gcvT (RB7587).
3) Dihydrolipoylprotein => Lipoylprotein. Dihydrolipoylprotein + NAD+ <=> Lipoylprotein + NADH + H+ (R03815, EC 1.8.1.4). Catalysed by dihydrolipoyl dehydrogenase: lpd (RB1231), dldH (RB2718).
4) From the substrate of step 2: Glycine + Tetrahydrofolate => Ammonia + 5,10-Methylenetetrahydrofolate. Glycine + Tetrahydrofolate + NAD+ <=> 5,10-Methylenetetrahydrofolate + Ammonia + CO2 + NADH + H+ (R01221, EC 1.4.1.27). Catalysed by glycine cleavage system P protein (glycine dehydrogenase) subunit 1: yqhJ; glycine cleavage system P protein (glycine dehydrogenase) subunit 2: yqhK; dihydrolipoyl dehydrogenase: lpd, dldH; glycine cleavage system T protein (aminomethyltransferase): gcvT; glycine cleavage system H protein: gcvH (RB7586), gcvH (RB6808).

Threonine biosynthesis, aspartate => homoserine => threonine (module M00018, partly present)
1) L-Aspartate => 4-Phospho-L-aspartate. ATP + L-Aspartate <=> ADP + 4-Phospho-L-aspartate (R00480, EC 2.7.2.4). Catalysed by aspartate kinase: ask (RB8926).
2) 4-Phospho-L-aspartate => L-Aspartate 4-semialdehyde. L-Aspartate 4-semialdehyde + Orthophosphate + NADP+ <=> 4-Phospho-L-aspartate + NADPH + H+ (R02291, EC 1.2.1.11). Catalysed by aspartate-semialdehyde dehydrogenase: asd (RB9795).
3) L-Aspartate 4-semialdehyde <=> L-Homoserine. L-Homoserine + NAD+ <=> L-Aspartate 4-semialdehyde + NADH + H+ (R01773, EC 1.1.1.3). Catalysed by homoserine dehydrogenase: hom (RB8510). Alternatively: L-Homoserine + NADP+ <=> L-Aspartate 4-semialdehyde + NADPH + H+ (R01775, EC 1.1.1.3). Catalysed by homoserine dehydrogenase: hom.
4) L-Homoserine => O-Phospho-L-homoserine. Reaction R01771. No gene is listed for this step.
5) O-Phospho-L-homoserine => L-Threonine. O-Phospho-L-homoserine + H2O <=> L-Threonine + Orthophosphate (R01466, EC 4.2.3.1). Catalysed by threonine synthase: thrC (RB10894).

Further reactions
* L-Aspartate 4-semialdehyde => L-2,4-Diaminobutanoate. L-Glutamate + L-Aspartate 4-semialdehyde <=> 2-Oxoglutarate + L-2,4-Diaminobutanoate (R06977, EC 2.6.1.76). Catalysed by diaminobutyrate-2-oxoglutarate transaminase: ectB (RB7275).
* Glycine <=> L-Serine. 5,10-Methylenetetrahydrofolate + Glycine + H2O <=> Tetrahydrofolate + L-Serine (R00945, EC 2.1.2.1). Catalysed by glycine hydroxymethyltransferase: glyA (RB6215).
* L-Serine => Pyruvate. L-Serine <=> Pyruvate + Ammonia (R00220, EC 4.3.1.17, 4.3.1.19). Catalysed by L-serine dehydratase: sdaA (RB8779), RB8979; threonine dehydratase: ilvA (RB5151).
* L-Cystathionine <=> L-Cysteine. L-Cystathionine + H2O <=> L-Cysteine + Ammonia + 2-Oxobutanoate (R01001, EC 4.4.1.1). Catalysed by cystathionine gamma-lyase: metB (RB6443).
* L-Threonine <=> Glycine. L-Threonine <=> Glycine + Acetaldehyde (R00751, EC 4.1.2.48). Catalysed by threonine aldolase: gly1 (RB10307).
* Glycine <=> L-Allothreonine. L-Allothreonine <=> Glycine + Acetaldehyde (R06171, EC 4.1.2.48). Catalysed by threonine aldolase: gly1.
* L-Threonine => 2-Oxobutanoate. L-Threonine <=> 2-Oxobutanoate + Ammonia (R00996, EC 4.3.1.19). Catalysed by threonine dehydratase: ilvA.
* L-Serine => Phosphatidylserine. CDP-diacylglycerol + L-Serine <=> CMP + Phosphatidylserine (R01800, EC 2.7.8.8). Catalysed by CDP-diacylglycerol---serine O-phosphatidyltransferase: pss (RB3820).
* L-Serine => L-Tryptophan. L-Serine + Indoleglycerol phosphate <=> L-Tryptophan + D-Glyceraldehyde 3-phosphate + H2O (R02722, EC 4.2.1.20). Catalysed by tryptophan synthase alpha chain: trpA (RB5560); tryptophan synthase beta chain: trpB (RB10650).
* D-Glycerate => 2-Phospho-D-glycerate. D-Glycerate + ATP <=> 2-Phospho-D-glycerate + ADP (R08572, EC 2.7.1.165). Catalysed by glycerate 2-kinase: RB10787.
* 2-Phospho-D-glycerate <=> 3-Phospho-D-glycerate (R01518, EC 5.4.2.11, 5.4.2.12). Catalysed by 2,3-bisphosphoglycerate-dependent phosphoglycerate mutase: RB6467; 2,3-bisphosphoglycerate-independent phosphoglycerate mutase: pgm (RB8562); 2,3-bisphosphoglycerate-independent phosphoglycerate mutase: bcpC (RB8924).

Modules complete in this genome
* Serine biosynthesis, glycerate-3P => serine (M00020)
* Glycine cleavage system (M00621)
